molybdenum cofactor biosynthesis

Organism: Zea mays M37W
Source: MaizeGDB_E2P2_M37W E2P2 pathway table (computationally predicted pathway/genome database)
The source copy stores no step order; order and directions below are inferred from shared metabolites.

Identifier: PWY-6823
Pathway class: Molybdenum-Containing Cofactor Biosynthesis
Linked pathways: molybdopterin -> molybdenum cofactor biosynthesis
Evidence in the reference record: experimental

Summary (from the reference record of this pathway):
General Background The transition element molybdenum (Mo) has been long known as an essential micronutrient across the kingdoms of plants, animals, fungi and bacteria. However, molybdate itself is catalytically inactive and, with the exception of bacterial nitrogenase, needs to be activated through complexation by a special cofactor. There are several molybdenum cofactors, including molybdopterin (MPT), guanylyl molybdenum cofactor (MGD), cytidylyl molybdenum cofactor, or others [PMID 1587808]. The chemical nature and biosynthesis of molybdenum cofactors have been investigated in detail in bacteria [PMID 7836363, 8514783, 8514782, 1587808, 14761975] and plants [PMID 16669776, 16784786, 12147719, 16234918, 9421926]. All of the different cofactors are synthesized from molybdopterin (MPT). The variability of the molybdenum cofactors found in bacteria is achieved by the attachment of GMP, AMP, IMP, or CMP to the phosphate group of MPT. The MPT structure is conserved in all organisms and it has been demonstrated that its biosynthesis is preserved in bacteria and plants alike. It is produced from GTP via cyclic pyranopterin monophosphate (precursor Z) in two steps catalyzed by cyclic pyranopterin monophosphate synthase and molybdopterin synthase [PMID 7890743]. The small subunits of MPT synthases from different organisms (such as the bacterial MoaD protein) contain a double glycine motif at the C terminus. The free carboxylate group of the terminal glycine is activated by an accessory protein (MoeB in bacteria, MOCS3 in humans and Cnx5 in plants) to a carboxy-adenylate form, which is then sulfurylated by a sulfurase, resulting in a thiocarboxylate. Each small subunit in the complex donates the sulfur atom of the thiocarboxylate to cyclic pyranopterin monophosphate, resulting in formation of molybdopterin [PMID 11459846]. The insertion of Mo into molybdopterin, forming the biologically active prosthetic group, is catalyzed in eukaryotes by a multifunctional two-domain protein. The protein first activates molybdopterin to adenylyl-molybdopterin [PMID 15504727, 9341109, 11554796, 12590921, 10823911] and then inserts molybdate into the cofactor in a step that involves AMP cleavage [PMID 16636046, 15504727]. In a somewhat analogous manner, in Escherichia coli the MoeA protein mediates ligation of Mo to molybdopterin while the MogA protein enhances this process in an ATP-dependent manner [PMID 17198377]. The insertion of Mo coincides with the release of copper bound to the molybdopterin dithiolate sulfur [PMID 15306815] which seems to play a more stabilizing role of MPT-AMP than being actively involved in Mo insertion [PMID 16636046]. About This Pathway A difference between the prokaryotic and eukaryotic pathways occurs early in the pathway. In the bacterial pathway, the cysteine desulfurase (IscS) transfers a sulfur atom from L-cysteine directly to the small subunit of the MPT synthase, MoaD. In the eukaryotic pathway the sulfur from L-cysteine is first transferred to a cysteine desulfurylase (NFS1) [PMID 18650437], which transfers it to the sulfurylase domain of MOCS3. The latter transfers the sulfur to the small subunit of the molybdopterin synthase. Other differences between the two pathways are at the enzyme level. Some of the eukaryotic enzymes are fusion proteins with two functional domains, each catalyzing a different step in the pathway, while the bacterial proteins are single domain enzymes and catalyze only a single step.

Reactions in order:
1. a carboxy-adenylated [small subunit of molybdopterin synthase] + a [molybdopterin synthase sulfurtransferase]-S-sulfanyl-L-cysteine + a reduced two electron carrier => a thiocarboxylated [small subunit of molybdopterin synthase] + a [molybdopterin synthase sulfurtransferase]-L-cysteine + AMP + an oxidized electron carrier + H+ (EC 2.8.1.11; RXN-12473)
   enzyme: molybdopterin synthase sulfurtransferase, encoded by Zm00032ab077390, Zm00032ab195200, Zm00032ab391350
   follows step 5
2. S-adenosyl-L-methionine + GTP + a reduced two electron carrier => (8S)-3',8-cyclo-7,8-dihydroguanosine 5'-triphosphate + L-methionine + 5'-deoxyadenosine + an oxidized electron carrier + H+ (EC 4.1.99.22; RXN-8340)
   enzyme: GTP 3',8-cyclase, encoded by Zm00032ab083650, Zm00032ab252450
3. (8S)-3',8-cyclo-7,8-dihydroguanosine 5'-triphosphate => cyclic pyranopterin phosphate + diphosphate (EC 4.6.1.17; RXN-17809)
   enzyme: cyclic pyranopterin monophosphate synthase, encoded by Zm00032ab083650
4. cyclic pyranopterin phosphate + 2 thiocarboxylated [small subunit of molybdopterin synthase] + H2O => molybdopterin + 2 small subunit of molybdopterin synthase + 3 H+ (EC 2.8.1.12; RXN-8342)
   enzyme: molybdopterin synthase, encoded by Zm00032ab215430
   follows step 1
5. a small subunit of molybdopterin synthase + ATP + H+ => a carboxy-adenylated [small subunit of molybdopterin synthase] + diphosphate (EC 2.7.7.80; RXN-11361)
   enzyme: molybdopterin-synthase adenylyltransferase, encoded by Zm00032ab077390, Zm00032ab195200, Zm00032ab391350
6. adenylyl-molybdopterin + molybdate + H+ => MoO2-molybdopterin cofactor + AMP + H2O (EC 2.10.1.1; RXN-8348)
   enzyme: molybdopterin molybdotransferase, encoded by Zm00032ab452580

Genes (7): Zm00032ab077390, Zm00032ab195200, Zm00032ab391350, Zm00032ab083650, Zm00032ab252450, Zm00032ab215430, Zm00032ab452580
